Organism: Rattus norvegicus (translated from human by orthology)
Evidence: text mining, prediction, high-throughput screens or automatic expansion of pathway diagrams; not curated as such by hand

Text-mined or predicted regulation:
1. Phosphorylation at Ser12 by Src [REACH, Sparser; PMID 23594883, 25303710]
2. Phosphorylation at Tyr24 by A6HIS7 [REACH; PMID 26272794, 31552186]; Rapgef3 [REACH, Sparser; PMID 30738042, 34684255]; A0A8I6AJ23 [REACH; PMID 35293080]; A0A8I5ZQ88 [REACH, Sparser; PMID 33941853]; Yap1 [REACH; PMID 33941853]; A0A8I6A0U3 [REACH, Sparser; PMID 25321192]; Rhoa [REACH; PMID 27385217]; Csk [Sparser; PMID 21237296]; Insr [Sparser; PMID 23519104]; Ins1 [Sparser; PMID 23519104]; A0A8I6G4B8 [Sparser; PMID 23519104]
3. Phosphorylation at Ser26 by Src [REACH, Sparser; PMID 23594883, 25303710]
4. Phosphorylation at Ser184 by Prkcz [PhosphoNetworks]

Target: Anxa2
Identifier: Q07936
Protein name: Annexin A2